Organism: Arabidopsis lyrata. PlantSEED functional roles with their genes and reactions; genes were assigned by protein similarity to curated Arabidopsis enzymes.

Hydroxymethylpyrimidine kinase (EC 2.7.1.49)
  genes: 472545
  ATP + Toxopyrimidine <=> ADP + H+ + 4-Amino-5-phosphomethyl-2-methylpyrimidine
Hydroxyethylthiazole kinase (EC 2.7.1.50)
  genes: 479932
  ATP + 4-Methyl-5--2-hydroxyethyl-thiazole <=> ADP + H+ + 4-Methyl-5--2-phosphoethyl-thiazole
Thiamin-phosphate pyrophosphorylase (EC 2.5.1.3)
  genes: 472545
  H+ + 4-Methyl-5--2-phosphoethyl-thiazole + 4-Amino-2-methyl-5-diphosphomethylpyrimidine <=> PPi + Thiamine phosphate
  ADP + 4-Amino-2-methyl-5-diphosphomethylpyrimidine => ATP + 4-Amino-5-phosphomethyl-2-methylpyrimidine
Thiamin pyrophosphokinase (EC 2.7.6.2)
  genes: 470256
  ATP + Thiamin <=> AMP + TPP
Hydroxymethylpyrimidine phosphate kinase ThiD (EC 2.7.4.7)
  genes: 472545
  ADP + 4-Amino-2-methyl-5-diphosphomethylpyrimidine => ATP + 4-Amino-5-phosphomethyl-2-methylpyrimidine
Hydroxymethylpyrimidine phosphate synthase ThiC (EC 4.1.99.17)
  genes: 481876
  S-Adenosyl-L-methionine + AIR => Formate + L-Methionine + 2 H+ + CO + 4-Amino-5-phosphomethyl-2-methylpyrimidine + 5'-Deoxyadenosine
Thiazole biosynthetic enzyme Thi4
  genes: 918614
  H2O + 2-carboxylate-4-methyl-5-beta-(ethyl adenosine 5-diphosphate) thiazole => CO2 + AMP + H+ + 4-Methyl-5--2-phosphoethyl-thiazole
  NAD + Glycine + L-Cysteine => 3 H2O + L-Alanine + Nicotinamide + 2-carboxylate-4-methyl-5-beta-(ethyl adenosine 5-diphosphate) thiazole

PlantSEED subsystem: Thiamin biosynthesis.
Class: Cofactors
MetaCyc pathways covered: 4-amino-2-methyl-5-diphosphomethylpyrimidine biosynthesis; thiamine diphosphate biosynthesis IV (eukaryotes); thiazole biosynthesis III (eukaryotes); hydroxymethylpyrimidine salvage